A KEGG organism pathway
Organism: Rhodomicrobium vannielii (Prokaryotes > Bacteria > Alphaproteobacteria > Rhodomicrobium)
Derived from the reference map by orthology, which does not show that the pathway is active here.

## Reactions
* trans-3-Chloro-2-propene-1-ol => trans-3-Chloroallyl aldehyde. trans-3-Chloro-2-propene-1-ol + NAD+ <=> trans-3-Chloroallyl aldehyde + NADH + H+ (R05233, EC 1.1.1.1). Catalysed by S-(hydroxymethyl)glutathione dehydrogenase / alcohol dehydrogenase: Rvan_0682; alcohol dehydrogenase: Rvan_1029.
* cis-3-Chloro-2-propene-1-ol => cis-3-Chloroallyl aldehyde. cis-3-Chloro-2-propene-1-ol + NAD+ <=> cis-3-Chloroallyl aldehyde + NADH + H+ (R05234, EC 1.1.1.1). Catalysed by S-(hydroxymethyl)glutathione dehydrogenase / alcohol dehydrogenase: Rvan_0682; alcohol dehydrogenase: Rvan_1029.
* Acetylene => Ethylene. Acetylene + Reduced ferredoxin + 2 H+ + ATP + H2O <=> Ethylene + Oxidized ferredoxin + ADP + Orthophosphate (R05496, EC 1.18.6.1). Catalysed by nitrogenase delta subunit: Rvan_3361; nitrogenase molybdenum-iron protein alpha chain: Rvan_1954, Rvan_3362, Rvan_3590; nitrogenase iron protein NifH: Rvan_1953, Rvan_3363, Rvan_3556, Rvan_3589; nitrogenase molybdenum-iron protein beta chain: Rvan_1955, Rvan_3360, Rvan_3558, Rvan_3591.

This pathway is Chloroalkane and chloroalkene degradation - Rhodomicrobium vannielii.
KEGG pathway rva00625
Class: Metabolism > Xenobiotics biodegradation and metabolism
